A KEGG organism pathway
Organism: Nostoc carneum (Prokaryotes > Bacteria > Cyanobacteriota > Nostoc)
Projected from a reference pathway through KEGG orthologs, so not all of it need apply to this organism.
Only part of this genome's gene assignments is listed here.

[Genes]
- NIES2107_38600: serine hydroxymethyltransferase [K00600; EC 2.1.2.1]

The pathway described above: Folate transport and metabolism - Nostoc carneum
KEGG pathway ncw04981
Class: Organismal Systems > Digestive system
